Organism: Diaphorina citri. Proteins placed by automatic annotation (unreviewed entries).

Other members. Genes: LOC103505706 (A0A1S4E754)

Pathway: dopamine biosynthesis (catecholamine biosynthesis) in Diaphorina citri.
